L-lysine degradation via saccharopine pathway in Methylobacterium terrae

Class: Amino-acid degradation. Proteins placed by automatic annotation (unreviewed entries).

Sub-pathway: glutaryl-CoA from L-lysine
Step 6 of 6: dihydrolipoyllysine-residue succinyltransferase (EC 2.3.1.61). Genes: DK419_08450 (A0A2U8WJQ8)
  N(6)-[(R)-dihydrolipoyl]-L-lysyl-[protein] + succinyl-CoA = N(6)-[(R)-S(8)-succinyldihydrolipoyl]-L-lysyl-[protein] + CoA [RHEA:15213]
